Organism: Solanum lycopersicum
Source: MapMan bin assignment (MapMan store resource 539)

Genes assigned to this bin (1):
- LOC101259936 (flavin mononucleotide hydrolase 1, chloroplatic)

MapMan bin: Coenzyme metabolism > FMN/FAD biosynthesis > FMN hydrolase
Identifier: 7.10.10
Parent bin: Coenzyme metabolism > FMN/FAD biosynthesis
